Organism: Streptococcus agalactiae 2603V/R. Proteins placed by automatic annotation (unreviewed entries).

Member: epoxyqueuosine reductase (EC 1.17.99.6). Genes: queH (SAG1223, Q8DZ89)
  epoxyqueuosine(34) in tRNA + AH2 = queuosine(34) in tRNA + A + H2O [RHEA:32159]

Pathway: tRNA-queuosine biosynthesis (trna modification) in Streptococcus agalactiae 2603V/R.
